Organism: Chondrus crispus
Source: MapMan bin assignment (Mercator4 X4, Ensembl Plants 39)

H-type thioredoxin (2):
- CHC_T00006120001 (hypothetical protein)
- CHC_T00001258001 (hypothetical protein)

MapMan bin: Redox homeostasis > cytosol/mitochondrion/nucleus redox homeostasis
Identifier: 10.6
Parent bin: Redox homeostasis
Child terms with annotated genes: Redox homeostasis > cytosol/mitochondrion/nucleus redox homeostasis > H-type thioredoxin (2)
